RNA biosynthesis > DNA-dependent RNA polymerase (Pol) complexes > Pol I-V shared regulatory components > subunit 6
Populus trichocarpa, MapMan bin assignment (PLAZA 5.0)

Identifier: 15.1.6.4
Parent bin: RNA biosynthesis > DNA-dependent RNA polymerase (Pol) complexes > Pol I-V shared regulatory components

Genes assigned to this bin (2):
- LOC7474023 (DNA-directed RNA polymerases II, IV and V subunit 6A)
- LOC7484401 (DNA-directed RNA polymerases II, IV and V subunit 6A)
